# Sphingolipid metabolism - Shewanella psychrophila
KEGG pathway spsw00600
Organism: Shewanella psychrophila (Prokaryotes > Bacteria > other Gammaproteobacteria > Shewanella)
The steps and any description are KEGG's general ones. This genome's genes are matched to them by orthology.
Class: Metabolism > Lipid metabolism

Reactions
Lactosylceramide => Glucosylceramide. Lactosylceramide + H2O <=> Glucosylceramide + D-Galactose (R03355, EC 3.2.1.23). Catalysed by beta-galactosidase: Sps_02921.
Gangliotriaosylceramide-II3 sulfate => Lactosylceramide sulfate. Gangliotriaosylceramide-II3 sulfate + H2O <=> Lactosylceramide sulfate + N-Acetyl-D-galactosamine (R12963, EC 3.2.1.52). Catalysed by hexosaminidase: Sps_02364.
Globoside => alpha-D-Galactosyl-(1->4)-beta-D-galactosyl-(1->4)-beta-D-glucosyl-(1<->1)-ceramide. alpha-D-Galactosyl-(1->4)-beta-D-galactosyl-(1->4)-beta-D-glucosyl-(1<->1)-ceramide + N-Acetyl-D-galactosamine <=> Globoside + H2O (R04184, EC 3.2.1.52). Catalysed by hexosaminidase: Sps_02364.
N-Acetyl-D-galactosaminyl-(N-acetylneuraminyl)-D-galactosyl-D-glucosylceramide => GM3. N-Acetyl-D-galactosaminyl-(N-acetylneuraminyl)-D-galactosyl-D-glucosylceramide + H2O <=> GM3 + N-Acetyl-D-galactosamine (R04586, EC 3.2.1.52). Catalysed by hexosaminidase: Sps_02364.
GA2 => Lactosylceramide. GA2 + H2O <=> Lactosylceramide + N-Acetyl-D-galactosamine (R03492, EC 3.2.1.52). Catalysed by hexosaminidase: Sps_02364.

Other genes on the map
Sps_03160: arylsulfatase
Sps_04019: arylsulfatase
Sps_04025: arylsulfatase
Sps_04531: arylsulfatase
